D-alanine biosynthesis in Velazquezella soli

Class: Amino-acid biosynthesis. Proteins placed by automatic annotation (unreviewed entries).

Sub-pathway: D-alanine from L-alanine
Step 1 of 1: alanine racemase (EC 5.1.1.1). Genes: F4695_003235 (A0A7X0MSX8), F4695_002552 (A0A7X0MTF2)
  L-alanine = D-alanine [RHEA:20249]
